Organism: Cloacibacterium normanense NRS-1, genome GCF_003860565.1 (Bacteroidota); 16 of 23 orthologous groups of one pathway present.

- AroGA, 3-deoxy-D-arabino-heptulosonate 7-phosphate (DAHP) synthase (COG2876; EC 2.5.1.54): EB819_RS04455 (WP_069798398.1, 359 aa)
- AroB, 3-dehydroquinate synthetase (COG0337; EC 4.2.3.4): EB819_RS02905 (WP_069797349.1, 347 aa)
- AroQ, 3-dehydroquinate dehydratase (COG0757; EC 4.2.1.10): EB819_RS12370 (WP_069800819.1, 139 aa)
- AroE, Shikimate 5-dehydrogenase (COG0169; EC 1.1.1.25): EB819_RS01595 (WP_069797173.1, 244 aa)
- AroK, Shikimate kinase (COG0703; EC 2.7.1.71): EB819_RS02120 (WP_069799446.1, 173 aa)
- AroA, 5-enolpyruvylshikimate-3-phosphate synthase (COG0128; EC 2.5.1.19): EB819_RS00055 (WP_069800975.1, 418 aa)
- AroC, Chorismate synthase (COG0082; EC 4.2.3.5): EB819_RS01170 (WP_069799522.1, 353 aa)
- PheA, Chorismate mutase (COG1605; EC 5.4.99.5): EB819_RS04455 (WP_069798398.1, 359 aa)
- TyrA, Prephenate dehydrogenase (COG0287; EC 1.3.1.12): EB819_RS07145 (WP_069796971.1, 280 aa)
- TrpE, Anthranilate/para-aminobenzoate synthases component I (COG0147): EB819_RS05725 (WP_069799159.1, 477 aa), EB819_RS10575 (WP_069800455.1, 325 aa)
- PabA, Anthranilate/para-aminobenzoate synthase component II (glutamine amidotransferase) (COG0512): EB819_RS05730 (WP_069799157.1, 197 aa)
- TrpD, Anthranilate phosphoribosyltransferase glycosyltransferase domain (COG0547; EC 2.4.2.18): EB819_RS05735 (WP_069799155.1, 329 aa)
- TrpF, Phosphoribosylanthranilate isomerase (COG0135; EC 5.3.1.24): EB819_RS05745 (WP_069799151.1, 222 aa)
- TrpC, Indole-3-glycerol phosphate synthase (COG0134; EC 4.1.1.48): EB819_RS05740 (WP_069799153.1, 258 aa)
- TrpA, Tryptophan synthase alpha chain (COG0159; EC 4.2.1.20): EB819_RS05760 (WP_069799145.1, 243 aa)
- TrpB, Tryptophan synthase beta chain (COG0133; EC 4.2.1.20): EB819_RS05750 (WP_069799149.1, 395 aa)
Not found in this genome: AroG1 (COG0722), AroG2 (COG3200), AroD (COG0710), AroK2 (COG1685), AroH (COG4401), PheA2 (COG0077), TrpB2 (COG1350)

Pathway or system: Aromatic amino acid biosynthesis.
